Organism: Sulfurovum lithotrophicum. Proteins placed by automatic annotation (unreviewed entries).

Sub-pathway: malonyl-CoA from acetyl-CoA
Step 1 of 1: acetyl-CoA carboxytransferase (EC 2.1.3.15). Genes: accA (YH65_00830, A0A7U4LZM8), accD (YH65_07410, A0A7U4RQY9)
  N(6)-carboxybiotinyl-L-lysyl-[protein] + acetyl-CoA = N(6)-biotinyl-L-lysyl-[protein] + malonyl-CoA [RHEA:54728]

Pathway: malonyl-CoA biosynthesis (lipid metabolism) in Sulfurovum lithotrophicum.
